Carbohydrates and related molecules in Pseudarthrobacter chlorophenolicus A6
Subsystem of EMBL GEMs Pseudarthrobacter chlorophenolicus A6, a genome-scale metabolic model of Pseudarthrobacter chlorophenolicus A6. It holds 15 reactions and 7 genes.
The model file names no subsystems; reactions are grouped by the subsystem or pathway that their identifiers have in BiGG, VMH, KEGG or MetaCyc, so a group may be only a fragment of its pathway.

1. Aldehyde dehydrogenase  propanal  NAD (ALDD3)
   H2O + NAD+ + Propanal → 2 H+ + NADH + Propionate (n-C3:0)  (cytosol)
   Genes: WP_012630824.1

2. Aldehyde dehydrogenase  aminoacetaldehyde  NAD (ALDD31_1)
   H2O + NAD+ + Aminoacetaldehyde → Glycine + H+ + NADH  (cytosol)
   Genes: WP_012630824.1

3. Aldehyde dehydrogenase  hexanal  NAD (ALDD6), EC 1.2.1.3, 1.2.1.36, 1.2.1.48
   H2O + NAD+ + Hexanal → 2 H+ + Hexanoate (n-C6:0) + NADH  (cytosol)
   Genes: WP_012630824.1

4. Arabinose reductase (ARABRr), EC 1.1.1.2, 1.1.1.21
   L-Arabinose + H+ + NADPH ⇌ NADP+ + L Arabinitol  (cytosol)
   Genes: WP_015937182.1

5. Beta glucosidase  cellobiose (BG_CELLB), EC 3.2.1.21, 3.2.1.74
   H2O + Cellobiose → 2 D-Glucose  (extracellular space)
   Genes: WP_015936265.1

6. Beta glucosidase  methyl alpha D glucoside (BG_MADG), EC 3.2.1.21
   H2O + Alpha Methyl D glucoside → D-Glucose + Methanol  (extracellular space)
   Genes: WP_015936265.1

7. Beta glucosidase (BG_MBDG), EC 3.2.1.21
   H2O + Beta Methylglucoside → D-Glucose + Methanol  (extracellular space)
   Genes: WP_015936265.1

8. FORAMD, EC 3.5.1.49
   H2O + Formamide → Formate + Ammonium  (cytosol)

9. Glucarate dehydratase (GLCRD_1), EC 4.2.1.40
   D-Glucarate → H2O + 5 Dehydro 4 deoxy D glucarate  (cytosol)
   Genes: WP_015935575.1

10. 5 dehydro 4 deoxyglucarate aldolase (GLCRAL_1), EC 4.1.2.20
   5 Dehydro 4 deoxy D glucarate → Pyruvate + 2 Hydroxy 3 oxopropanoate  (cytosol)

11. 2 hydroxy 3 oxopropionate reductase  NAD (HOXPRx), EC 1.1.1, 1.1.1.60
   (R)-Glycerate + NAD+ ⇌ H+ + NADH + 2 Hydroxy 3 oxopropanoate  (cytosol)

12. Gluconokinase (GNKr), EC 2.7.1.12
   ATP + D Gluconate → 6-Phospho-D-gluconate + ADP + H+  (cytosol)

13. Alpha N arabinofuranosidase (LAAF)
   3 H2O + Alpha L Arabinan → 3 L-Arabinose  (extracellular space)
   Genes: WP_015935609.1

14. B phosphoglucomutase (PGMT_B), EC 5.4.2.6
   Beta D glucose 6 phosphate ⇌ Beta D Glucose 1 phosphate  (cytosol)
   Genes: WP_012623238.1

15. Tartrate decarboxylase (TARTDC), EC 4.1.1.73
   H+ + L-tartrate → CO2 + (R)-Glycerate  (cytosol)
   Genes: WP_015935668.1